Hormone signaling - Nicotiana tabacum (common tobacco)
KEGG pathway nta04081
Organism: Nicotiana tabacum (common tobacco) (Eukaryotes > Plants > Eudicots > Nightshade family)
Genes are placed on KEGG's reference pathway by orthology. The organism may not use every step.
Class: Environmental Information Processing > Signaling molecules and interaction

Genes:
* 107760597: guanine nucleotide-binding protein subunit beta-2 [K04536]
* 107776663: guanine nucleotide-binding protein subunit beta-2-like [K04536]
* 107793273: guanine nucleotide-binding protein subunit beta-1 [K04536]
* 107820634: guanine nucleotide-binding protein subunit beta-2-like [K04536]
* 107828964: heptahelical transmembrane protein 4-like [K07297]
* 107787067: solute carrier family 40 member 2-like [K14685]
